Clade-specific metabolism > Brassicaceae > glucosinolate biosynthesis > methylthioalkylmalate dehydrogenase (IPMDH)
Brassica rapa, MapMan bin assignment (PLAZA 5.0)

Identifier: 30.1.1.4
Parent bin: Clade-specific metabolism > Brassicaceae > glucosinolate biosynthesis

Genes assigned to this bin (5):
- BraA02t05207Z
- BraA02t07337Z
- BraA02t07338Z
- BraA02t07340Z
- BraA07t32014Z
